Histidine metabolism in Lachnoanaerobaculum umeaense
Subsystem of 617123.56 (emmamglass/ProbioticsAndWomensHealth), a genome-scale metabolic model of Lachnoanaerobaculum umeaense. It holds 5 reactions and 6 genes.
The model file names no subsystems; reactions are grouped by the subsystem or pathway that their identifiers have in BiGG, VMH, KEGG or MetaCyc, so a group may be only a fragment of its pathway.
Identifiers like bhu:bhn_I1354 are KEGG genes, often of other species, which seem to stand in for this genome's matching genes.

- Phosphoribosyl-ATP + H2O → Phosphoribosyl-AMP + PPi + 2 H+ in the cytosol. Phosphoribosyl-Atp Pyrophosphatase (EC 3.6.1.31), encoded by bhu:bhn_I1354.
- H2O + Phosphoribosyl-AMP ⇌ phosphoribosylformiminoaicar-phosphate in the cytosol. 1-(5-phospho-D-ribosyl)-AMP 1,6-hydrolase (EC 3.5.4.19), encoded by bhu:bhn_I1354.
- L-histidinol-phosphate + H2O → L-Histidinol + Phosphate in the cytosol. HISTIDPHOS-RXN (EC 3.1.3.15), encoded by cbac:JI75_03240 or brm:Bmur_0709.
- Imidazole acetaldehyde + H2O + NAD ⇌ 4-Imidazoleacetate + NADH + 2 H+ in the cytosol. Imidazole acetaldehyde:NAD+ oxidoreductase (EC 1.2.1.3), encoded by lua:D4A81_01870 or lua:D4A81_05130.
- 5-Formiminotetrahydrofolate + L-Glutamate ⇌ N-Formimino-L-glutamate + Tetrahydrofolate in the cytosol. 5-Formiminotetrahydrofolate:L-glutamate N-formiminotransferase (EC 2.1.2.5), encoded by ttr:Tter_0694.